Pectin degradation in Lentzea alba

Class: Glycan metabolism. Proteins placed by automatic annotation (unreviewed entries).

Sub-pathway: 2-dehydro-3-deoxy-D-gluconate from pectin
Step 1 of 5: pectinesterase (EC 3.1.1.11). Genes: G7043_36215 (A0A7C9VVT2)
  [(1->4)-alpha-D-galacturonosyl methyl ester](n) + n H2O = [(1->4)-alpha-D-galacturonosyl](n) + n methanol + n H(+) [RHEA:22380]
